# Phenylalanine, tyrosine and tryptophan biosynthesis - Hypericibacter terrae
KEGG pathway htq00400
Organism: Hypericibacter terrae (Prokaryotes > Bacteria > Alphaproteobacteria > Hypericibacter)
Projected from a reference pathway through KEGG orthologs, so not all of it need apply to this organism.
Class: Metabolism > Amino acid metabolism

Shikimate pathway, phosphoenolpyruvate + erythrose-4P => chorismate (module M00022, complete in this genome):
(1) Phosphoenolpyruvate + D-Erythrose 4-phosphate => 2-Dehydro-3-deoxy-D-arabino-heptonate 7-phosphate. Phosphoenolpyruvate + D-Erythrose 4-phosphate + H2O <=> 2-Dehydro-3-deoxy-D-arabino-heptonate 7-phosphate + Orthophosphate (R01826, EC 2.5.1.54). Catalysed by 3-deoxy-7-phosphoheptulonate synthase: aroG (FRZ44_52690), FRZ44_37400.
(2) 2-Dehydro-3-deoxy-D-arabino-heptonate 7-phosphate => 3-Dehydroquinate. 2-Dehydro-3-deoxy-D-arabino-heptonate 7-phosphate <=> 3-Dehydroquinate + Orthophosphate (R03083, EC 4.2.3.4). Catalysed by 3-dehydroquinate synthase: aroB (FRZ44_45010).
(3) 3-Dehydroquinate <=> 3-Dehydroshikimate. 3-Dehydroquinate <=> 3-Dehydroshikimate + H2O (R03084, EC 4.2.1.10). Catalysed by 3-dehydroquinate dehydratase II: aroQ (FRZ44_14610).
(4) 3-Dehydroshikimate <=> Shikimate. Shikimate + NADP+ <=> 3-Dehydroshikimate + NADPH + H+ (R02413, EC 1.1.1.25). Catalysed by shikimate dehydrogenase: aroE (FRZ44_51940).
(5) Shikimate => Shikimate 3-phosphate. ATP + Shikimate <=> ADP + Shikimate 3-phosphate (R02412, EC 2.7.1.71). Catalysed by shikimate kinase: aroK (FRZ44_45000).
(6) Shikimate 3-phosphate <=> 5-O-(1-Carboxyvinyl)-3-phosphoshikimate. Phosphoenolpyruvate + Shikimate 3-phosphate <=> Orthophosphate + 5-O-(1-Carboxyvinyl)-3-phosphoshikimate (R03460, EC 2.5.1.19). Catalysed by 3-phosphoshikimate 1-carboxyvinyltransferase: aroA (FRZ44_01790).
(7) 5-O-(1-Carboxyvinyl)-3-phosphoshikimate => Chorismate. 5-O-(1-Carboxyvinyl)-3-phosphoshikimate <=> Chorismate + Orthophosphate (R01714, EC 4.2.3.5). Catalysed by chorismate synthase: aroC (FRZ44_39330).

Tryptophan biosynthesis, chorismate => tryptophan (module M00023, complete in this genome):
(1) Chorismate => Anthranilate. Chorismate + Ammonia <=> Anthranilate + Pyruvate + H2O (R00985, EC 4.1.3.27). Catalysed by anthranilate synthase component I: FRZ44_24860; anthranilate synthase component II: FRZ44_24830. Alternatively: Chorismate + L-Glutamine <=> Anthranilate + Pyruvate + L-Glutamate (R00986, EC 4.1.3.27). Catalysed by anthranilate synthase component I: FRZ44_24860; anthranilate synthase component II: FRZ44_24830.
(2) Anthranilate <=> N-(5-Phospho-D-ribosyl)anthranilate. N-(5-Phospho-D-ribosyl)anthranilate + Diphosphate <=> Anthranilate + 5-Phospho-alpha-D-ribose 1-diphosphate (R01073, EC 2.4.2.18). Catalysed by anthranilate phosphoribosyltransferase: trpD (FRZ44_24820).
(3) N-(5-Phospho-D-ribosyl)anthranilate <=> 1-(2-Carboxyphenylamino)-1-deoxy-D-ribulose 5-phosphate (R03509, EC 5.3.1.24). Catalysed by phosphoribosylanthranilate isomerase: trpF (FRZ44_01720).
(4) 1-(2-Carboxyphenylamino)-1-deoxy-D-ribulose 5-phosphate <=> Indoleglycerol phosphate. 1-(2-Carboxyphenylamino)-1-deoxy-D-ribulose 5-phosphate <=> Indoleglycerol phosphate + CO2 + H2O (R03508, EC 4.1.1.48). Catalysed by indole-3-glycerol phosphate synthase: trpC (FRZ44_24810).
(5) Indoleglycerol phosphate <=> L-Tryptophan. L-Serine + Indoleglycerol phosphate <=> L-Tryptophan + D-Glyceraldehyde 3-phosphate + H2O (R02722, EC 4.2.1.20). Catalysed by tryptophan synthase alpha chain: trpA (FRZ44_01700); tryptophan synthase beta chain: trpB (FRZ44_01710).

Tyrosine biosynthesis, chorismate => arogenate => tyrosine (module M00040, partly present):
(1) Chorismate <=> Prephenate (R01715, EC 5.4.99.5). Catalysed by chorismate mutase / prephenate dehydratase: FRZ44_46600.
(2) Prephenate => L-Arogenate. Reaction R01731. No gene is listed for this step.
(3) L-Arogenate => L-Tyrosine. L-Arogenate + NAD+ <=> L-Tyrosine + CO2 + NADH + H+ (R00732, EC 1.3.1.43). Catalysed by cyclohexadieny/prephenate dehydrogenase: FRZ44_46580.

Further reactions:
Prephenate => Phenylpyruvate. Prephenate <=> Phenylpyruvate + H2O + CO2 (R01373, EC 4.2.1.51). Catalysed by prephenate dehydratase: FRZ44_04440; chorismate mutase / prephenate dehydratase: FRZ44_46600.
Phenylpyruvate <=> L-Phenylalanine. L-Phenylalanine + 2-Oxoglutarate <=> Phenylpyruvate + L-Glutamate (R00694, EC 2.6.1.1, 2.6.1.9). Catalysed by aspartate aminotransferase: aatA (FRZ44_09980), FRZ44_50280; histidinol-phosphate aminotransferase: hisC (FRZ44_46590).
Prephenate <=> 3-(4-Hydroxyphenyl)pyruvate. Prephenate + NAD+ <=> 3-(4-Hydroxyphenyl)pyruvate + CO2 + NADH + H+ (R01728, EC 1.3.1.12). Catalysed by cyclohexadieny/prephenate dehydrogenase: FRZ44_46580.
3-(4-Hydroxyphenyl)pyruvate <=> L-Tyrosine. L-Tyrosine + 2-Oxoglutarate <=> 3-(4-Hydroxyphenyl)pyruvate + L-Glutamate (R00734, EC 2.6.1.1, 2.6.1.9). Catalysed by aspartate aminotransferase: aatA, FRZ44_50280; histidinol-phosphate aminotransferase: hisC.
L-Arogenate => L-Phenylalanine. L-Arogenate <=> L-Phenylalanine + H2O + CO2 (R00691, EC 4.2.1.51). Catalysed by prephenate dehydratase: FRZ44_04440; chorismate mutase / prephenate dehydratase: FRZ44_46600.
Indoleglycerol phosphate <=> Indole. Indoleglycerol phosphate <=> Indole + D-Glyceraldehyde 3-phosphate (R02340, EC 4.2.1.20). Catalysed by tryptophan synthase alpha chain: trpA; tryptophan synthase beta chain: trpB.
Indole => L-Tryptophan. L-Serine + Indole <=> L-Tryptophan + H2O (R00674, EC 4.2.1.20). Catalysed by tryptophan synthase alpha chain: trpA; tryptophan synthase beta chain: trpB.
L-Phenylalanine => L-Tyrosine. Tetrahydrobiopterin + L-Phenylalanine + Oxygen <=> Dihydrobiopterin + L-Tyrosine + H2O (R01795, EC 1.14.16.1). Catalysed by phenylalanine-4-hydroxylase: phhA (FRZ44_12700).
6-Deoxy-5-ketofructose 1-phosphate + L-Aspartate 4-semialdehyde => 2-Amino-3,7-dideoxy-D-threo-hept-6-ulosonic acid. L-Aspartate 4-semialdehyde + 6-Deoxy-5-ketofructose 1-phosphate <=> 2-Amino-3,7-dideoxy-D-threo-hept-6-ulosonic acid + Hydroxypyruvaldehyde phosphate (R08568, EC 2.2.1.10). Catalysed by fructose-bisphosphate aldolase / 2-amino-3,7-dideoxy-D-threo-hept-6-ulosonate synthase: FRZ44_21680.

Modules complete in this genome:
Shikimate pathway, phosphoenolpyruvate + erythrose-4P => chorismate (M00022)
Tryptophan biosynthesis, chorismate => tryptophan (M00023)
